MapMan bin: Vesicle trafficking > post-Golgi trafficking > vesicle tethering > TRAPP-II complex-specific components > component TRS120/VAN4
Species: Solanum lycopersicum
Database: MapMan bin assignment (PLAZA 5.0)
Identifier: 22.3.4.6.1
Parent bin: Vesicle trafficking > post-Golgi trafficking > vesicle tethering > TRAPP-II complex-specific components

Genes assigned to this bin (1):
- LOC101266526 (trafficking protein particle complex II-specific subunit 120 homolog)
